Pathway: beta-Alanine metabolism - Agromyces larvae
KEGG pathway alav00410
Organism: Agromyces larvae (Prokaryotes > Bacteria > Actinomycetota > Agromyces)
Genes are placed on KEGG's reference pathway by orthology. The organism may not use every step.
Class: Metabolism > Metabolism of other amino acids

Reactions
- Propanoyl-CoA <=> Propenoyl-CoA. Propanoyl-CoA + Oxygen <=> Propenoyl-CoA + Hydrogen peroxide (R12356, EC 1.3.3.6). Catalysed by acyl-CoA oxidase: MTO99_11285.
- Propenoyl-CoA <=> 3-Hydroxypropionyl-CoA. 3-Hydroxypropionyl-CoA <=> Propenoyl-CoA + H2O (R03045, EC 4.2.1.17). Catalysed by 3-hydroxyacyl-CoA dehydrogenase / enoyl-CoA hydratase / 3-hydroxybutyryl-CoA epimerase: MTO99_12790.
- 3-Oxopropanoate => Acetyl-CoA. 3-Oxopropanoate + CoA + NAD+ <=> Acetyl-CoA + CO2 + NADH + H+ (R00705, EC 1.2.1.18, 1.2.1.27). Catalysed by malonate-semialdehyde dehydrogenase (acetylating) / methylmalonate-semialdehyde dehydrogenase: MTO99_13225.
- 3-Oxopropanoate => Acetyl-CoA. 3-Oxopropanoate + CoA + NADP+ <=> Acetyl-CoA + CO2 + NADPH + H+ (R00706, EC 1.2.1.18). Catalysed by malonate-semialdehyde dehydrogenase (acetylating) / methylmalonate-semialdehyde dehydrogenase: MTO99_13225.
- beta-Alanine <=> 3-Oxopropanoate. beta-Alanine + 2-Oxoglutarate <=> 3-Oxopropanoate + L-Glutamate (R00908, EC 2.6.1.19, 2.6.1.55). Catalysed by 4-aminobutyrate aminotransferase / (S)-3-amino-2-methylpropionate transaminase / 5-aminovalerate transaminase: gabT (MTO99_02230), gabT (MTO99_17215); taurine---2-oxoglutarate transaminase: MTO99_13230.
- beta-Alanine => Pantothenate. ATP + (R)-Pantoate + beta-Alanine <=> AMP + Diphosphate + Pantothenate (R02473, EC 6.3.2.1). Catalysed by pantoate--beta-alanine ligase: panC (MTO99_10900).
- L-Aspartate => beta-Alanine. L-Aspartate <=> beta-Alanine + CO2 (R00489, EC 4.1.1.11, 4.1.1.15). Catalysed by aspartate 1-decarboxylase: MTO99_11980; glutamate decarboxylase: MTO99_14230.
- 5,6-Dihydrouracil <=> 3-Ureidopropionate. 5,6-Dihydrouracil + H2O <=> 3-Ureidopropionate (R02269, EC 3.5.2.2). Catalysed by dihydropyrimidinase: hydA (MTO99_13260).
- 3-Ureidopropionate <=> beta-Alanine. 3-Ureidopropionate + H2O <=> beta-Alanine + CO2 + Ammonia (R00905, EC 3.5.1.6). Catalysed by beta-ureidopropionase: MTO99_13265.
- 3-Aminopropanal => beta-Alanine. 3-Aminopropanal + NAD+ + H2O <=> beta-Alanine + NADH + H+ (R00904, EC 1.2.1.3). Catalysed by aldehyde dehydrogenase (NAD+): MTO99_02390.
- 4-Aminobutyraldehyde => 4-Aminobutanoate. 4-Aminobutyraldehyde + NAD+ + H2O <=> 4-Aminobutanoate + NADH + H+ (R02549, EC 1.2.1.3). Catalysed by aldehyde dehydrogenase (NAD+): MTO99_02390.
- 1,3-Diaminopropane => 3-Aminopropanal. 1,3-Diaminopropane + Oxygen + H2O <=> 3-Aminopropanal + Ammonia + Hydrogen peroxide (R03139, EC 1.4.3.21). Catalysed by primary-amine oxidase: MTO99_00975.
